Organism: Natranaerovirga pectinivora. Proteins placed by automatic annotation (unreviewed entries).

Member: tRNA (guanine(46)-N(7))-methyltransferase (EC 2.1.1.33). Genes: trmB (EDC18_11239, A0A4R3MF09)
  guanosine(46) in tRNA + S-adenosyl-L-methionine = N(7)-methylguanosine(46) in tRNA + S-adenosyl-L-homocysteine [RHEA:42708]

Pathway: N(7)-methylguanine-tRNA biosynthesis (trna modification) in Natranaerovirga pectinivora.
